MapMan bin: Amino acid metabolism > biosynthesis > aspartate family > aspartate-derived amino acids > aspartate kinase
Species: Malus domestica
Database: MapMan bin assignment (PLAZA 5.0)
Identifier: 4.1.2.2.1
Parent bin: Amino acid metabolism > biosynthesis > aspartate family > aspartate-derived amino acids

Genes assigned to this bin (3):
- MD09G1003700
- MD16G1129600
- MD17G1007300
